Organism: Yimella lutea. Proteins placed by automatic annotation (unreviewed entries).

Member: thymidylate synthase (EC 2.1.1.45). Genes: thyA (FB459_1544, A0A542EFG7)
  dUMP + (6R)-5,10-methylene-5,6,7,8-tetrahydrofolate = 7,8-dihydrofolate + dTMP [RHEA:12104]

Pathway: dTTP biosynthesis (pyrimidine metabolism) in Yimella lutea.
